# Lipid metabolism > fatty acid biosynthesis > acetyl-CoA generation > plastidial acetyl-CoA synthetase

Organism: Micromonas commoda
Source: MapMan bin assignment (PLAZA 5.0)

Genes assigned to this bin (1):
- MCO06G185

Identifier: 5.1.2.3
Parent bin: Lipid metabolism > fatty acid biosynthesis > acetyl-CoA generation
